PRPP biosynthesis I

Organism: Eragrostis curvula
Source: Plant Reactome R-ECU-1119278

Inferred computationally, by protein orthology, from the curated rice pathway; names of forms and residue numbers follow that pathway's proteins.

Part of: Nucleotide metabolism

Steps:

Step 1: ribose-phosphate diphosphokinase
Inputs: ATP + R5P
Outputs: AMP + PRPP
Location: cytosol
Enzyme or catalyst: ribose phosphate diphosphokinase, ribose phosphate diphosphokinase activity (EC 2.7.6.1)
Where:
  R5P = D-ribofuranose 5-phosphate(2-)
  PRPP = 5-O-phosphonato-alpha-D-ribofuranosyl diphosphate(5-)
  ribose phosphate diphosphokinase = any of EJB05_41580, EJB05_25378, EJB05_19743

Members (3): EJB05_19743, EJB05_25378, EJB05_41580